Solute transport > carrier-mediated transport > CDF superfamily > CaCA family > cation exchanger (NCL/EF-CAX)
Quercus lobata, MapMan bin assignment (PLAZA 5.0)

Identifier: 24.2.9.1.4
Parent bin: Solute transport > carrier-mediated transport > CDF superfamily > CaCA family

Genes assigned to this bin (12):
- QL08p019533
- QL08p019477
- QL08p027498
- LOC115958387 (sodium/calcium exchanger NCL-like)
- QL08p019411
- LOC115958083 (sodium/calcium exchanger NCL-like)
- QL08p019424
- QL09p028849
- LOC115954562 (sodium/calcium exchanger NCL-like)
- QL08p027436
- QL08p027513
- QL93p0159_0016
